Organism: Vibrio ouci. Proteins placed by automatic annotation (unreviewed entries).

Sub-pathway: CMP-3-deoxy-D-manno-octulosonate from 3-deoxy-D-manno-octulosonate and CTP
Step 1 of 1: 3-deoxy-manno-octulosonate cytidylyltransferase (EC 2.7.7.38). Genes: kdsB (ELS82_00935, A0A4Y8WLQ7)
  3-deoxy-alpha-D-manno-oct-2-ulosonate + CTP = CMP-3-deoxy-beta-D-manno-octulosonate + diphosphate [RHEA:23448]

Pathway: CMP-3-deoxy-D-manno-octulosonate biosynthesis (nucleotide-sugar biosynthesis) in Vibrio ouci.
